Organism: Pseudomonas alkylphenolica. Proteins placed by automatic annotation (unreviewed entries).

Other members. Genes: GPJ81_09910 (A0A6I6H8R2), mauD (GPJ81_09905, A0A6I6HH75)

Pathway: methylamine degradation (one-carbon metabolism) in Pseudomonas alkylphenolica.
